EMBL GEMs Roseimaritima ulvae DSM 25454: Lipopolysaccharide Biosynthesis / Recycling
Organism: Roseimaritima ulvae DSM 25454
20 reactions and 14 genes.
The model file names no subsystems; reactions are grouped by the subsystem or pathway that their identifiers have in BiGG, VMH, KEGG or MetaCyc, so a group may be only a fragment of its pathway.

reaction | equation | compartment | EC | gene rule | PMID
KDOPS: 3-deoxy -D-manno-octulosonic -acid 8-phosphate synthase | D-Arabinose 5-phosphate + H2O + Phosphoenolpyruvate => 3-Deoxy-D-manno-octulosonate 8-phosphate + Phosphate | cytosol | 2.5.1.55 | WP_068137403.1 | -
KDOPP: 3-deoxy-manno-octulosonate-8-phosphatase | H2O + 3-Deoxy-D-manno-octulosonate 8-phosphate => 3-Deoxy-D-manno-2-octulosonate + Phosphate | cytosol | 3.1.3.45 | WP_068131429.1 | -
KDOCT2: 3-deoxy-manno-octulosonate cytidylyltransferase | CTP + 3-Deoxy-D-manno-2-octulosonate => CMP-3-deoxy-D-manno-octulosonate + Diphosphate | cytosol | 2.7.7.38 | WP_068131387.1 | -
MOAT: 3-deoxy-D-manno-octulosonic acid transferase | CMP-3-deoxy-D-manno-octulosonate + 2,3,2'3'-Tetrakis(beta-hydroxymyristoyl)-D-glucosaminyl-1,6-beta-D-glucosamine 1,4'-bisphosphate => CMP + H+ + KDO-lipid IV(A) | cytosol | 2.4.99.12 | WP_068135407.1 | -
MOAT2: 3-deoxy-D-manno-octulosonic acid transferase | CMP-3-deoxy-D-manno-octulosonate + KDO-lipid IV(A) => CMP + H+ + KDO(2)-lipid IV(A) | cytosol | 2.4.99.13 | WP_068135407.1 | -
EDTXS1: Endotoxin Synthesis (lauroyl transferase) | Dodecanoyl-ACP (n-C12:0ACP) + KDO(2)-lipid IV(A) => Acyl carrier protein + KDO(2)-lipid IV(A) with laurate | cytosol | 2.3.1.241 | WP_068137351.1 | -
UAGAAT: UDP-N-acetylglucosamine acyltransferase | (R)-3-Hydroxytetradecanoyl-[acyl-carrier protein] + UDP-N-acetyl-D-glucosamine <=> Acyl carrier protein + UDP-3-O-(3-hydroxytetradecanoyl)-N-acetylglucosamine | cytosol | 2.3.1.129 | WP_068135146.1 or (WP_068129608.1 and WP_068135146.1) | -
UHGADA: UDP-3-O-acetylglucosamine deacetylase | H2O + UDP-3-O-(3-hydroxytetradecanoyl)-N-acetylglucosamine => Acetate + UDP-3-O-(3-hydroxytetradecanoyl)-D-glucosamine | cytosol | 3.5.1.108 | WP_068135141.1 | -
U23GAAT: UDP-3-O-(3-hydroxymyristoyl)glucosamine acyltransferase | (R)-3-Hydroxytetradecanoyl-[acyl-carrier protein] + UDP-3-O-(3-hydroxytetradecanoyl)-D-glucosamine => Acyl carrier protein + H+ + UDP-2,3-bis(3-hydroxytetradecanoyl)glucosamine | cytosol | 2.3.1.191 | WP_068140675.1 or WP_068141776.1 | -
LPADSS: Lipid A disaccaride synthase | 2,3-Bis(3-hydroxytetradecanoyl)-beta-D-glucosaminyl 1-phosphate + UDP-2,3-bis(3-hydroxytetradecanoyl)glucosamine => H+ + Lipid A Disaccharide + UDP | cytosol | 2.4.1.182 | WP_068142840.1 | -
TDSK: Tetraacyldisaccharide 4'kinase | ATP + Lipid A Disaccharide => ADP + H+ + 2,3,2'3'-Tetrakis(beta-hydroxymyristoyl)-D-glucosaminyl-1,6-beta-D-glucosamine 1,4'-bisphosphate | cytosol | 2.7.1.130 | WP_068140924.1 | -
USHD: UDP-sugar hydrolase | H2O + UDP-2,3-bis(3-hydroxytetradecanoyl)glucosamine => 2 H+ + 2,3-Bis(3-hydroxytetradecanoyl)-beta-D-glucosaminyl 1-phosphate + UMP | cytosol | 3.6.1.54 | WP_068135358.1 | -
EDTXS2: Endotoxin Synthesis (myristoyl transferase) | KDO(2)-lipid IV(A) with laurate + Myristoyl-ACP (n-C14:0ACP) => Acyl carrier protein + KDO(2)-lipid (A) | cytosol | 2.3.1.243 | - | -
LIPAabcpp: Lipid A transport via ABC system (periplasm) | ATP [cytosol] + H2O [cytosol] + KDO(2)-lipid (A) [cytosol] => ADP [cytosol] + H+ [cytosol] + Phosphate [cytosol] + KDO(2)-lipid (A) [periplasm] | several | - | WP_068142137.1 | -
PETNT181pp: Phosphoethanolamine transferase (c-C16:1) | KDO(2)-lipid (A) + Phosphatidylethanolamine (dioctadec-11-enoyl, n-C18:1) => 1,2-Diacyl-sn-glycerol (dioctadec-11-enoyl, n-C18:1) + Phosphoethanolamine KDO(2)-lipid (A) | periplasm | - | - | -
ENLIPAtex: Phosphoethanolamine lipid A transport via vector (periplasm to extracellular) | Phosphoethanolamine KDO(2)-lipid (A) [periplasm] => Phosphoethanolamine KDO(2)-lipid (A) [extracellular space] | several | - | - | -
OGLT: Galactosyltransferase LPS O antigen biosynthesis | Undecaprenyl phosphate + UDPgalactose => UMP + Undecaprenyl-diphosphate-galactose | cytosol | - | - | -
ORLT: Rhamnosyl transferase LPS O antigen biosynthesis | DTDP-L-rhamnose + Undecaprenyl-diphosphate-galactose => DTDP + H+ + Undecaprenyl-diphosphate-galactose-rhamnose | cytosol | - | - | -
OMLT: Mannosyl transferase LPS O antigen biosynthesis | GDP-D-mannose + Undecaprenyl-diphosphate-galactose-rhamnose => GDP + H+ + Undecaprenyl-diphosphate-galactose-rhamnose-mannose | cytosol | - | - | -
OALT: Abequosyl transferase LPS O antigen biosynthesis | Undecaprenyl-diphosphate-galactose-rhamnose-mannose + CDP-abequose => CDP + H+ + Undecaprenyl diphosphate galactose-rhamnose-mannose-abequose | cytosol | - | - | -

Genes: WP_068137351.1, WP_068131387.1, WP_068131429.1, WP_068137403.1, WP_068142137.1, WP_068142840.1, WP_068135407.1, WP_068140924.1, WP_068140675.1, WP_068141776.1, WP_068135146.1, WP_068129608.1, WP_068135141.1, WP_068135358.1